Pentose phosphate pathway in Barnesiella intestinihominis YIT 11860

Class: Carbohydrate degradation. Proteins placed by automatic annotation (unreviewed entries).

Sub-pathway: D-ribulose 5-phosphate from D-glucose 6-phosphate (oxidative stage)
Step 1 of 3: glucose-6-phosphate dehydrogenase (NADP(+)) (EC 1.1.1.49); glucose-6-phosphate dehydrogenase [NAD(P)(+)] (EC 1.1.1.363). Genes: zwf (HMPREF9448_00553, K0X7I3)
  D-glucose 6-phosphate + NADP(+) = 6-phospho-D-glucono-1,5-lactone + NADPH + H(+) [RHEA:15841]
Step 2 of 3: 6-phosphogluconolactonase (EC 3.1.1.31). Genes: pgl (HMPREF9448_00554, K0X4L2)
  6-phospho-D-glucono-1,5-lactone + H2O = 6-phospho-D-gluconate + H(+) [RHEA:12556]
Step 3 of 3: phosphogluconate dehydrogenase (NADP(+)-dependent, decarboxylating) (EC 1.1.1.44). Genes: HMPREF9448_00552 (K0XR85)
  6-phospho-D-gluconate + NADP(+) = D-ribulose 5-phosphate + CO2 + NADPH [RHEA:10116]
